Glycolate biosynthesis in Parahoeflea halophila

Class: Organic acid metabolism. Proteins placed by automatic annotation (unreviewed entries).

Sub-pathway: glycolate from 2-phosphoglycolate
Step 1 of 1: phosphoglycolate phosphatase (EC 3.1.3.18). Genes: SAMN05877838_0338 (A0A286HN84)
  2-phosphoglycolate + H2O = glycolate + phosphate [RHEA:14369]
